# Protein homeostasis > autophagy > phagophore expansion > membrane shuttling > ATG9-transport factor (ATG27)

Organism: Lactuca sativa
Source: MapMan bin assignment (PLAZA 5.0)

Genes assigned to this bin (2):
- Lsat_1_v5_gn_8_12960
- Lsat_1_v5_gn_9_60841

Identifier: 19.3.3.5.2
Parent bin: Protein homeostasis > autophagy > phagophore expansion > membrane shuttling
